# Tryptophan metabolism - Alcanivorax borkumensis
KEGG pathway abo00380
Organism: Alcanivorax borkumensis (Prokaryotes > Bacteria > other Gammaproteobacteria > Alcanivorax)
Genes are placed on KEGG's reference pathway by orthology. The organism may not use every step.
Class: Metabolism > Amino acid metabolism

## Reactions
- 3-Hydroxyanthranilate => Cinnavalininate. 2 3-Hydroxyanthranilate + 4 Oxygen <=> Cinnavalininate + 2 Superoxide + 2 Hydrogen peroxide + 2 H+ (R02670, EC 1.11.1.6). Catalysed by catalase: katA (ABO_1845).
- Indole-3-acetaldehyde => Indole-3-acetate. Indole-3-acetaldehyde + NAD+ + H2O <=> Indole-3-acetate + NADH + H+ (R02678, EC 1.2.1.3). Catalysed by aldehyde dehydrogenase (NAD+): aldh1 (ABO_0962), alkH (ABO_2709).
- (Indol-3-yl)acetamide => Indole-3-acetate. (Indol-3-yl)acetamide + H2O <=> Indole-3-acetate + Ammonia (R03096, EC 3.5.1.4). Catalysed by amidase: amiC (ABO_0120), aimE (ABO_1980), ABO_2482.
- 2-Oxoadipate => Glutaryl-CoA. 2-Oxoadipate + CoA + NAD+ <=> Glutaryl-CoA + CO2 + NADH + H+ (R01933, EC 1.2.1.-). Catalysed by dihydrolipoyl dehydrogenase: lpdG (ABO_1494); 2-oxoglutarate dehydrogenase E2 component (dihydrolipoamide succinyltransferase): sucB (ABO_1495).
- Glutaryl-CoA => Crotonoyl-CoA. Glutaryl-CoA + Electron-transferring flavoprotein <=> Crotonoyl-CoA + Reduced electron-transferring flavoprotein + CO2 (R02488, EC 1.3.8.6). Catalysed by glutaryl-CoA dehydrogenase: gcdH (ABO_0984).
- Crotonoyl-CoA => (S)-3-Hydroxybutanoyl-CoA. (S)-3-Hydroxybutanoyl-CoA <=> Crotonoyl-CoA + H2O (R03026, EC 4.2.1.17). Catalysed by 3-hydroxyacyl-CoA dehydrogenase / enoyl-CoA hydratase / 3-hydroxybutyryl-CoA epimerase: fadB (ABO_1566); 3-hydroxyacyl-CoA dehydrogenase / enoyl-CoA hydratase / 3-hydroxybutyryl-CoA epimerase / enoyl-CoA isomerase: fadB2 (ABO_1652).
- (S)-3-Hydroxybutanoyl-CoA => Acetoacetyl-CoA. (S)-3-Hydroxybutanoyl-CoA + NAD+ <=> Acetoacetyl-CoA + NADH + H+ (R01975, EC 1.1.1.35). Catalysed by 3-hydroxyacyl-CoA dehydrogenase / enoyl-CoA hydratase / 3-hydroxybutyryl-CoA epimerase: fadB; 3-hydroxyacyl-CoA dehydrogenase / enoyl-CoA hydratase / 3-hydroxybutyryl-CoA epimerase / enoyl-CoA isomerase: fadB2.
- Acetoacetyl-CoA => Acetyl-CoA. 2 Acetyl-CoA <=> CoA + Acetoacetyl-CoA (R00238, EC 2.3.1.9). Catalysed by acetyl-CoA C-acetyltransferase: fadAx (ABO_0648), fadA (ABO_1567), ABO_1712.
- 5-Hydroxyindoleacetaldehyde => 5-Hydroxyindoleacetate. 5-Hydroxyindoleacetaldehyde + NAD+ + H2O <=> 5-Hydroxyindoleacetate + H+ + NADH (R04903, EC 1.2.1.3). Catalysed by aldehyde dehydrogenase (NAD+): aldh1, alkH.
